Pathway: O-Antigen nucleotide sugar biosynthesis - Pimephales promelas (fathead minnow)
KEGG pathway pprm00541
Organism: Pimephales promelas (fathead minnow) (Eukaryotes > Animals > Fishes > Cypriniformes)
Projected from a reference pathway through KEGG orthologs, so not all of it need apply to this organism.
Class: Metabolism > Glycan biosynthesis and metabolism

## CMP-Neu5Ac/Neu5Gc biosynthesis, animals, UDP-GlcNAc => CMP-Neu5Ac => CMP-Neu5Gc (module M00955, complete in this genome)
Step 1: UDP-N-acetyl-alpha-D-glucosamine => N-Acetyl-D-mannosamine. UDP-N-acetyl-alpha-D-glucosamine + H2O <=> N-Acetyl-D-mannosamine + UDP (R00414, EC 3.2.1.183). Catalysed by bifunctional UDP-N-acetylglucosamine 2-epimerase / N-acetylmannosamine kinase: gne (120478304).
Step 2: N-Acetyl-D-mannosamine => N-Acetyl-D-mannosamine 6-phosphate. ATP + N-Acetyl-D-mannosamine <=> ADP + N-Acetyl-D-mannosamine 6-phosphate (R02705, EC 2.7.1.60). Catalysed by bifunctional UDP-N-acetylglucosamine 2-epimerase / N-acetylmannosamine kinase: gne.
Step 3: N-Acetyl-D-mannosamine 6-phosphate <=> N-Acetylneuraminate 9-phosphate. N-Acetylneuraminate 9-phosphate + Orthophosphate <=> N-Acetyl-D-mannosamine 6-phosphate + Phosphoenolpyruvate + H2O (R04435, EC 2.5.1.56, 2.5.1.57). Catalysed by sialic acid synthase: nansa (120478311).
Step 4: N-Acetylneuraminate 9-phosphate => N-Acetylneuraminate. N-Acetylneuraminate 9-phosphate + H2O <=> N-Acetylneuraminate + Orthophosphate (R01805, EC 3.1.3.29). Catalysed by N-acylneuraminate-9-phosphatase: nanp (120468565).
Step 5: N-Acetylneuraminate <=> CMP-N-acetylneuraminate. CTP + N-Acetylneuraminate <=> Diphosphate + CMP-N-acetylneuraminate (R01117, EC 2.7.7.43). Catalysed by N-acylneuraminate/3-deoxy-D-glycero-D-galacto-nononate cytidylyltransferase: cmasb (120475374), 120475382, 120475383, cmasa (120476870).
Step 6: CMP-N-acetylneuraminate => CMP-N-glycoloylneuraminate. CMP-N-acetylneuraminate + 2 Ferrocytochrome b5 + Oxygen + 2 H+ <=> CMP-N-glycoloylneuraminate + 2 Ferricytochrome b5 + H2O (R01115, EC 1.14.18.2). Catalysed by CMP-N-acetylneuraminate monooxygenase: cmah (120471052).

## GDP-L-Fuc biosynthesis, GDP-Man => GDP-L-Fuc (module M01016, complete in this genome)
Step 1: GDP-mannose => GDP-4-dehydro-6-deoxy-D-mannose. GDP-mannose <=> GDP-4-dehydro-6-deoxy-D-mannose + H2O (R00888, EC 4.2.1.47). Catalysed by GDPmannose 4,6-dehydratase: gmds (120494055).
Step 2: GDP-4-dehydro-6-deoxy-D-mannose => GDP-L-fucose. GDP-L-fucose + NADP+ <=> GDP-4-dehydro-6-deoxy-D-mannose + NADPH + H+ (R05692, EC 1.1.1.271). Catalysed by GDP-L-fucose synthase: 120492038, 120492039, 120492067, 120492068.

## Further reactions
  UDP-glucose => UDP-glucuronate. UDP-glucose + H2O + 2 NAD+ <=> UDP-glucuronate + 2 NADH + 2 H+ (R00286, EC 1.1.1.22). Catalysed by UDPglucose 6-dehydrogenase: ugdh (120494286).
  dTDP-glucose => dTDP-4-oxo-6-deoxy-D-glucose. dTDP-glucose <=> dTDP-4-oxo-6-deoxy-D-glucose + H2O (R06513, EC 4.2.1.46). Catalysed by dTDP-glucose 4,6-dehydratase: tgds (120464890).
  D-Mannose 6-phosphate => 3-Deoxy-D-glycero-D-galacto-non-2-ulopyranosonate 9-phosphate. Phosphoenolpyruvate + D-Mannose 6-phosphate + H2O <=> 3-Deoxy-D-glycero-D-galacto-non-2-ulopyranosonate 9-phosphate + Orthophosphate (R11439, EC 2.5.1.132). Catalysed by sialic acid synthase: nansa.
  3-Deoxy-D-glycero-D-galacto-non-2-ulopyranosonate => CMP-3-deoxy-D-glycero-D-galacto-non-2-ulopyranosonate. CTP + 3-Deoxy-D-glycero-D-galacto-non-2-ulopyranosonate <=> Diphosphate + CMP-3-deoxy-D-glycero-D-galacto-non-2-ulopyranosonate (R11441, EC 2.7.7.92). Catalysed by N-acylneuraminate/3-deoxy-D-glycero-D-galacto-nononate cytidylyltransferase: cmasb, 120475382, 120475383, cmasa.
  D-Mannose 1-phosphate <=> GDP-mannose. GTP + D-Mannose 1-phosphate <=> Diphosphate + GDP-mannose (R00885, EC 2.7.7.13). Catalysed by mannose-1-phosphate guanylyltransferase: gmppaa (120467036), gmppb (120468719), gmppab (120491331).
  Ferrocytochrome b5 + N-Acetylneuraminate => Ferricytochrome b5 + N-Glycoloyl-neuraminate. N-Acetylneuraminate + 2 Ferrocytochrome b5 + Oxygen + 2 H+ <=> N-Glycoloyl-neuraminate + 2 Ferricytochrome b5 + H2O (R01803, EC 1.14.18.2). Catalysed by CMP-N-acetylneuraminate monooxygenase: cmah.
  N-Glycoloyl-neuraminate <=> CMP-N-glycoloylneuraminate. CTP + N-Glycoloyl-neuraminate <=> Diphosphate + CMP-N-glycoloylneuraminate (R04215, EC 2.7.7.43). Catalysed by N-acylneuraminate/3-deoxy-D-glycero-D-galacto-nononate cytidylyltransferase: cmasb, 120475382, 120475383, cmasa.
  N-Acetylneuraminate => N-Acetyl-D-mannosamine. N-Acetylneuraminate <=> N-Acetyl-D-mannosamine + Pyruvate (R01811, EC 4.1.3.3). Catalysed by N-acetylneuraminate lyase: npl (120482617).
  D-Glucose 1-phosphate <=> UDP-glucose. UTP + D-Glucose 1-phosphate <=> Diphosphate + UDP-glucose (R00289, EC 2.7.7.9). Catalysed by UTP--glucose-1-phosphate uridylyltransferase: ugp2b (120464190), ugp2a (120489775).
  N-Acetyl-alpha-D-glucosamine 1-phosphate => UDP-N-acetyl-alpha-D-glucosamine. UTP + N-Acetyl-alpha-D-glucosamine 1-phosphate <=> Diphosphate + UDP-N-acetyl-alpha-D-glucosamine (R00416, EC 2.7.7.23). Catalysed by UDP-N-acetylglucosamine/UDP-N-acetylgalactosamine diphosphorylase: uap1 (120460078), uap1l1 (120469821).

## Modules complete in this genome
  CMP-Neu5Ac/Neu5Gc biosynthesis, animals, UDP-GlcNAc => CMP-Neu5Ac => CMP-Neu5Gc (M00955)
  GDP-L-Fuc biosynthesis, GDP-Man => GDP-L-Fuc (M01016)
